# O-Antigen nucleotide sugar biosynthesis - Bartonella bennetti
KEGG pathway bben00541
Organism: Bartonella bennetti (Prokaryotes > Bacteria > Alphaproteobacteria > Bartonella)
The steps and any description are KEGG's general ones. This genome's genes are matched to them by orthology.
Only part of this genome's gene assignments is listed here.
Class: Metabolism > Glycan biosynthesis and metabolism

Reactions
N-Acetyl-alpha-D-glucosamine 1-phosphate => UDP-N-acetyl-alpha-D-glucosamine. UTP + N-Acetyl-alpha-D-glucosamine 1-phosphate <=> Diphosphate + UDP-N-acetyl-alpha-D-glucosamine (R00416, EC 2.7.7.23). Catalysed by bifunctional UDP-N-acetylglucosamine pyrophosphorylase / glucosamine-1-phosphate N-acetyltransferase: glmU (ACJTDF_03500).
